Protoporphyrin-IX biosynthesis in Serpentinimonas raichei

Class: Porphyrin-containing compound metabolism. Proteins placed by automatic annotation (unreviewed entries).

Sub-pathway: 5-aminolevulinate from L-glutamyl-tRNA(Glu)
Step 1 of 2: glutamyl-tRNA reductase (EC 1.2.1.70). Genes: hemA (SRAA_0464, A0A060NLE6)
  (S)-4-amino-5-oxopentanoate + tRNA(Glu) + NADP(+) = L-glutamyl-tRNA(Glu) + NADPH + H(+) [RHEA:12344]
Step 2 of 2: glutamate-1-semialdehyde 2,1-aminomutase (EC 5.4.3.8). Genes: hemL (SRAA_1672, A0A060NHT1)
  (S)-4-amino-5-oxopentanoate = 5-aminolevulinate [RHEA:14265]

Sub-pathway: coproporphyrinogen-III from 5-aminolevulinate
Step 1 of 4: porphobilinogen synthase (EC 4.2.1.24). Genes: hemB (SRAA_2145, A0A060NSW7)
  2 5-aminolevulinate = porphobilinogen + 2 H2O + H(+) [RHEA:24064]
Step 2 of 4: hydroxymethylbilane synthase (EC 2.5.1.61). Genes: hemC (SRAA_1924, A0A060NQI2)
  4 porphobilinogen + H2O = hydroxymethylbilane + 4 NH4(+) [RHEA:13185]
Step 4 of 4: uroporphyrinogen decarboxylase (EC 4.1.1.37). Genes: hemE (SRAA_0186, A0A060NH71)
  uroporphyrinogen III + 4 H(+) = coproporphyrinogen III + 4 CO2 [RHEA:19865]

Sub-pathway: protoporphyrinogen-IX from coproporphyrinogen-III (AdoMet route)
Step 1 of 1: coproporphyrinogen dehydrogenase (EC 1.3.98.3). Genes: SRAA_0860 (A0A060NP63)
  coproporphyrinogen III + 2 S-adenosyl-L-methionine = protoporphyrinogen IX + 2 5'-deoxyadenosine + 2 L-methionine + 2 CO2 [RHEA:15425]

Sub-pathway: protoporphyrinogen-IX from coproporphyrinogen-III (O2 route)
Step 1 of 1: coproporphyrinogen oxidase (EC 1.3.3.3). Genes: hemF (SRAA_0792, A0A060NG55)
  coproporphyrinogen III + O2 + 2 H(+) = protoporphyrinogen IX + 2 CO2 + 2 H2O [RHEA:18257]

Sub-pathway: protoporphyrin-IX from protoporphyrinogen-IX
Step 1 of 1. Genes: SRAA_2127 (A0A060NIN9)
  protoporphyrinogen IX + 3 A = protoporphyrin IX + 3 AH2 [RHEA:62000]
